Response to cold temperature

Organism: Chara braunii
Source: Plant Reactome R-CBA-8879007; GO: response to cold (GO:0009409)

Inferred computationally, by protein orthology, from the curated rice pathway; names of forms and residue numbers follow that pathway's proteins.

Part of: Responses to stimuli: abiotic stimuli and stresses

Steps:

Step 1. expression of LOS2 homolog
Outputs: Homologues of LOS2 homolog
Takes place in: nucleoplasm
Where:
  Homologues of LOS2 homolog = any of LOS2 homolog (CBR_g38698), LOS2 homolog (CBR_g48754), LOS2 homolog (CBR_g12313), LOS2 homolog (CBR_g38707)

Genes (4): CBR_g12313, CBR_g38698, CBR_g38707, CBR_g48754